Organism: [Bacillus] enclensis. Proteins placed by automatic annotation (unreviewed entries).

Sub-pathway: GMP from XMP (L-Gln route)
Step 1 of 1: GMP synthase (glutamine-hydrolyzing) (EC 6.3.5.2). Genes: guaA (GA0061094_4392, A0A0V8H538)
  XMP + L-glutamine + ATP + H2O = GMP + L-glutamate + AMP + diphosphate + 2 H(+) [RHEA:11680]

Pathway: GMP biosynthesis (purine metabolism) in [Bacillus] enclensis.
